Putative Transporters in Ruegeria atlantica CECT 4292
Subsystem of EMBL GEMs Ruegeria atlantica CECT 4292, a genome-scale metabolic model of Ruegeria atlantica CECT 4292. It holds 3 reactions.
The model file names no subsystems; reactions are grouped by the subsystem or pathway that their identifiers have in BiGG, VMH, KEGG or MetaCyc, so a group may be only a fragment of its pathway.

reaction | equation | compartment | EC | gene rule | PMID
GALCTt2r: D-galactarte transport via proton symport, reversible | D-Galactarate [extracellular space] + H+ [extracellular space] <-> D-Galactarate [cytosol] + H+ [cytosol] | several | - | - | -
HCINNMt2r: 3-hydroxycinnamic acid transport via proton symport, reversible | 3-hydroxycinnamic acid [extracellular space] + H+ [extracellular space] <-> 3-hydroxycinnamic acid [cytosol] + H+ [cytosol] | several | - | - | -
HPPPNt2r: 3-(3-hydroxyphenyl)propionate transport via proton symport, reversible | 3-(3-hydroxy-phenyl)propionate [extracellular space] + H+ [extracellular space] <-> 3-(3-hydroxy-phenyl)propionate [cytosol] + H+ [cytosol] | several | - | - | -